Organism: Calamus simplicifolius
Source: MapMan bin assignment (PLAZA 5.0)

ARF-GTPase (10):
CALSI_Maker00000363, CALSI_Maker00008286, CALSI_Maker00009296, CALSI_Maker00009687, CALSI_Maker00020448, CALSI_Maker00025315, CALSI_Maker00025329, CALSI_Maker00033382, CALSI_Maker00041969, CALSI_Maker00047594

ARF-GTPase guanyl-nucleotide exchange (11):
CALSI_Maker00023316, CALSI_Maker00020550, CALSI_Maker00027285, CALSI_Maker00046985, CALSI_Maker00010733, CALSI_Maker00047491, CALSI_Maker00047476, CALSI_Maker00020979, CALSI_Maker00044420, CALSI_Maker00019146, CALSI_Maker00014141

ARF-GTPase activation (21):
CALSI_Maker00002336, CALSI_Maker00004901, CALSI_Maker00005137, CALSI_Maker00006214, CALSI_Maker00006251, CALSI_Maker00009953, CALSI_Maker00010078, CALSI_Maker00016578, CALSI_Maker00017592, CALSI_Maker00017949, CALSI_Maker00018420, CALSI_Maker00019532, CALSI_Maker00022192, CALSI_Maker00028665, CALSI_Maker00031790, CALSI_Maker00032275, CALSI_Maker00032759, CALSI_Maker00040263, CALSI_Maker00043631, CALSI_Maker00049857, CALSI_Maker00049993

MapMan bin: Vesicle trafficking > post-Golgi trafficking > coat protein recruiting
Identifier: 22.3.2
Parent bin: Vesicle trafficking > post-Golgi trafficking
Child terms with annotated genes: Vesicle trafficking > post-Golgi trafficking > coat protein recruiting > ARF-GTPase (10); Vesicle trafficking > post-Golgi trafficking > coat protein recruiting > ARF-GTPase guanyl-nucleotide exchange (11); Vesicle trafficking > post-Golgi trafficking > coat protein recruiting > ARF-GTPase activation (21)
